L-methionine biosynthesis via salvage pathway in Pseudomonas saudiphocaensis

Class: Amino-acid biosynthesis. Proteins placed by automatic annotation (unreviewed entries).

Sub-pathway: L-methionine from S-methyl-5-thio-alpha-D-ribose 1-phosphate
Step 5 of 6: acireductone dioxygenase (Fe(2+)-requiring) (EC 1.13.11.54); acireductone dioxygenase (Ni(2+)-requiring) (EC 1.13.11.53). Genes: mtnD (BN1079_01224, A0A078LS57)
  1,2-dihydroxy-5-(methylsulfanyl)pent-1-en-3-one + O2 = 4-methylsulfanyl-2-oxobutanoate + formate + 2 H(+) [RHEA:24504]
  1,2-dihydroxy-5-(methylsulfanyl)pent-1-en-3-one + O2 = 3-(methylsulfanyl)propanoate + CO + formate + 2 H(+) [RHEA:14161]
